One subsystem of EMBL GEMs Bradyrhizobium valentinum LmjM3, a genome-scale metabolic model of Bradyrhizobium valentinum LmjM3: 4 reactions and 3 genes.
The model file names no subsystems; reactions are grouped by the subsystem or pathway that their identifiers have in BiGG, VMH, KEGG or MetaCyc, so a group may be only a fragment of its pathway.

reaction | equation | compartment | EC | gene rule | PMID
Nicotinate-mononucleotide adenylyltransferase | ATP + Deamino-NAD+ + L-Glutamine + H2O => AMP + L-Glutamate + H+ + Nicotinamide adenine dinucleotide + Diphosphate | cytosol | 6.3.5.1 | WP_057850295.1 | -
Nicotinamide ribonucleotide phosphohydrolase | H2O + NMN => Phosphate + N Ribosylnicotinamide C11H15N2O5 | cytosol | 3.1.3.5 | WP_057853463.1 or WP_057855040.1 | -
Nicotinate D-ribonucleotide synthase (ATP) | ATP + Nicotinate D-ribonucleoside => ADP + H+ + Nicotinate D-ribonucleotide | cytosol | 2.7.1.173 | WP_057853463.1 or WP_057855040.1 | -
5'-nucleotidase | H2O + Nicotinate D-ribonucleotide => Phosphate + Nicotinate D-ribonucleoside | cytosol | 3.1.3.5 | - | -

Subsystem: NAD Metabolism